Organism: Lotus japonicus
Source: MapMan bin assignment (PLAZA 5.0)

Genes assigned to this bin (1):
- Lj1g0002290

MapMan bin: RNA biosynthesis > organelle machinery > RNA polymerase activities > plastid-encoded RNA polymerase (PEP) complex > essential co-factor components > component PAP8/TAC6
Identifier: 15.6.1.2.2.8
Parent bin: RNA biosynthesis > organelle machinery > RNA polymerase activities > plastid-encoded RNA polymerase (PEP) complex > essential co-factor components
